MapMan bin: Cell cycle > cytokinesis > preprophase microtubule organization > Kinesin-14 microtubule-based motor protein
Species: Cyanidioschyzon merolae
Database: MapMan bin assignment (Mercator4 X4, Ensembl Plants 39)
Identifier: 13.4.1.6
Parent bin: Cell cycle > cytokinesis > preprophase microtubule organization

Genes assigned to this bin (1):
- CYME_CMR497C (kinesin-related protein)
